Organism: Roseateles puraquae. Proteins placed by automatic annotation (unreviewed entries).

Sub-pathway: FMN from riboflavin (ATP route)
Step 1 of 1: riboflavin kinase (EC 2.7.1.26); FAD synthase (EC 2.7.7.2). Genes: ribF (CDO81_01110, A0A254NJX3)
  riboflavin + ATP = FMN + ADP + H(+) [RHEA:14357]
  FMN + ATP + H(+) = FAD + diphosphate [RHEA:17237]

Pathway: FMN biosynthesis (cofactor biosynthesis) in Roseateles puraquae.
